Organism: Digitaria exilis

Inferred computationally, by protein orthology, from the curated rice pathway; names of forms and residue numbers follow that pathway's proteins.

Steps in order:

Reaction 1: geranylgeranyl diphosphate+NADPH->dihydrogeranylgeranyl-PP+NADP+
geranylgeranyl diphosphate + NADPH → dihydrogeranylgeranyl-PP + NADP+
Takes place in: plastid stroma
Catalysed by: Homologues of geranylgeranyl reductase (LOC_OS02G51080.1), oxidoreductase activity, acting on the CH-CH group of donors, NAD or NADP as acceptor (EC 1.3.1)
Where:
  geranylgeranyl diphosphate = 2-trans,6-trans,10-trans-geranylgeranyl diphosphate
  Homologues of geranylgeranyl reductase (LOC_OS02G51080.1) = any of Dexi1A01G0029320, Dexi1B01G0026140
Followed by: step 2

Reaction 2: dihydrogeranylgeranyl-PP+NADPH->tetrahydrogeranylgeranyl-PP+NADP+
NADPH + dihydrogeranylgeranyl-PP → tetrahydrogeranylgeranyl-PP + NADP+
Takes place in: plastid stroma
Catalysed by: Homologues of geranylgeranyl reductase (LOC_OS02G51080.1), oxidoreductase activity, acting on the CH-CH group of donors, NAD or NADP as acceptor (EC 1.3.1)
Followed by: step 3

Reaction 3: tetrahydrogeranylgeranyl-PP+NADPH->phytyl-PP+NADP+
tetrahydrogeranylgeranyl-PP + NADPH → phytyl-PP + NADP+
Takes place in: plastid stroma
Catalysed by: Homologues of geranylgeranyl reductase (LOC_OS02G51080.1), oxidoreductase activity, acting on the CH-CH group of donors, NAD or NADP as acceptor (EC 1.3.1)
Where:
  phytyl-PP = (E)-3,7,11,15-tetramethylhexadec-2-en-1-yl diphosphate

Genes (2): Dexi1A01G0029320, Dexi1B01G0026140

Name of the pathway: Phytyl-PP biosynthesis
Plant Reactome R-DEX-1119602; GO: phytyl diphosphate biosynthetic process (GO:0033521)

Part of: Secondary metabolism